L-cysteine biosynthesis in Leadbetterella byssophila DSM 17132

Class: Amino-acid biosynthesis. Proteins placed by automatic annotation (unreviewed entries).

Other members. Genes: Lbys_0039 (E4RS19)
